Benzoate degradation - Phycisphaera mikurensis
KEGG pathway phm00362
Organism: Phycisphaera mikurensis (Prokaryotes > Bacteria > Planctomycetota > Phycisphaera)
The steps and any description are KEGG's general ones. This genome's genes are matched to them by orthology.
Class: Metabolism > Xenobiotics biodegradation and metabolism

[Reactions]
- 2-Hydroxymuconate <=> gamma-Oxalocrotonate (R03966, EC 5.3.2.6). Catalysed by 4-oxalocrotonate tautomerase: PSMK_13880.
- Parapyruvate => Pyruvate. Parapyruvate <=> 2 Pyruvate (R00008, EC 4.1.3.17). Catalysed by 4-hydroxy-4-methyl-2-oxoglutarate aldolase: PSMK_09360.
- 4-Carboxy-4-hydroxy-2-oxoadipate <=> Oxaloacetate + Pyruvate (R00350, EC 4.1.3.17). Catalysed by 4-hydroxy-4-methyl-2-oxoglutarate aldolase: PSMK_09360.
